Organism: Eucalyptus grandis
Source: MapMan bin assignment (PLAZA 5.0)

Genes assigned to this bin (2):
- Eucgr.L01902
- LOC104445634 (tonoplast dicarboxylate transporter)

MapMan bin: Solute transport > carrier-mediated transport > IT superfamily > DASS family > di-/tricarboxylate transporter (TDT)
Identifier: 24.2.7.1.1
Parent bin: Solute transport > carrier-mediated transport > IT superfamily > DASS family
